Organism: Crotophaga sulcirostris. Proteins placed by automatic annotation (unreviewed entries).

Sub-pathway: kynurenate from L-kynurenine
Step 1 of 2: kynurenine--oxoglutarate transaminase (EC 2.6.1.7); cysteine-S-conjugate beta-lyase (EC 4.4.1.13); kynurenine--glyoxylate transaminase (EC 2.6.1.63). Genes: Kyat3 (CROSUL_R05770, A0A7K5HTY0)
  L-kynurenine + 2-oxoglutarate = kynurenate + L-glutamate + H2O [RHEA:65560]
  an S-substituted L-cysteine + H2O = a thiol + pyruvate + NH4(+) [RHEA:18121]
  L-kynurenine + glyoxylate = kynurenate + glycine + H2O [RHEA:65896]
  3-hydroxy-L-kynurenine + glyoxylate = xanthurenate + glycine + H2O [RHEA:65900]

Pathway: L-kynurenine degradation (amino-acid degradation) in Crotophaga sulcirostris.
